# Protein translocation > nucleus > nucleocytoplasmic transport > nuclear pore complex (NPC) > cytoplasmic filaments

Organism: Medicago truncatula
Source: MapMan bin assignment (PLAZA 5.0)

Protein translocation > nucleus > nucleocytoplasmic transport > nuclear pore complex (NPC) > cytoplasmic filaments > nucleoporin (NUP214) (1):
- Medtr1g069005

Protein translocation > nucleus > nucleocytoplasmic transport > nuclear pore complex (NPC) > cytoplasmic filaments > nucleoporin (CG1) (1):
Medtr4g078160

Identifier: 23.5.1.1.7
Parent bin: Protein translocation > nucleus > nucleocytoplasmic transport > nuclear pore complex (NPC)
Child terms with annotated genes: Protein translocation > nucleus > nucleocytoplasmic transport > nuclear pore complex (NPC) > cytoplasmic filaments > nucleoporin (NUP214) (1); Protein translocation > nucleus > nucleocytoplasmic transport > nuclear pore complex (NPC) > cytoplasmic filaments > nucleoporin (CG1) (1)
